Organism: Rhodophyticola porphyridii. Proteins placed by automatic annotation (unreviewed entries).

Sub-pathway: L-alanine and anthranilate from L-kynurenine
Step 1 of 1: kynureninase (EC 3.7.1.3). Genes: kynU (D9R08_05380, A0A3L9YAS2)
  3-hydroxy-L-kynurenine + H2O = 3-hydroxyanthranilate + L-alanine + H(+) [RHEA:25143]
  L-kynurenine + H2O = anthranilate + L-alanine + H(+) [RHEA:16813]

Pathway: L-kynurenine degradation (amino-acid degradation) in Rhodophyticola porphyridii.
